Oxalate degradation in Cupriavidus nantongensis

Class: Metabolic intermediate degradation. Proteins placed by automatic annotation (unreviewed entries).

Sub-pathway: CO(2) and formate from oxalate
Step 1 of 2: formyl-CoA transferase (EC 2.8.3.16). Genes: frc (A2G96_24990, A0A142JSK6), frc (A2G96_25020, A0A142JSL2)
  formyl-CoA + oxalate = oxalyl-CoA + formate [RHEA:16545]
